# ABC transporters - Tumebacillus avium
KEGG pathway tum02010
Organism: Tumebacillus avium (Prokaryotes > Bacteria > Bacilli > Tumebacillus)
Derived from the reference map by orthology, which does not show that the pathway is active here.
Class: Environmental Information Processing > Membrane transport

The ATP-binding cassette (ABC) transporters form one of the largest known protein families, and are widespread in bacteria, archaea, and eukaryotes. They couple ATP hydrolysis to active transport of a wide variety of substrates such as ions, sugars, lipids, sterols, peptides, proteins, and drugs. The structure of a prokaryotic ABC transporter usually consists of three components; typically two integral membrane proteins each having six transmembrane segments, two peripheral proteins that bind and hydrolyze ATP, and a periplasmic (or lipoprotein) substrate-binding protein. Many of the genes for the three components form operons as in fact observed in many bacterial and archaeal genomes. On the other hand, in a typical eukaryotic ABC transporter, the membrane spanning protein and the ATP-binding protein are fused, forming a multi-domain protein with the membrane-spanning domain (MSD) and the nucleotide-binding domain (NBD).

## Interactions and regulation (reference wiring, genes placed by orthology)
  Key: -> activation, -| inhibition, => induced expression, =| repressed expression, --- binding, -+- dissociation, ..> indirect effect, -/- lost interaction, ... state change.
  Orthophosphate is linked to the complex of CBW65_04705 [pstB] + CBW65_04710 [pstA] + CBW65_04715 [pstC] + CBW65_04720 [pstS] (relation type not given)
  Orthophosphoric monoester is linked to the complex of CBW65_13405 [phnC] + CBW65_23760 [phnE]/CBW65_13410 [phnE]/CBW65_13415 [phnE] + CBW65_23755 [phnD]/CBW65_21400 [phnD] (relation type not given)
  L-Aspartate/L-Glutamate/L-Glutamine is linked to the complex of CBW65_02280 [peb1A] + CBW65_02285 [peb1B]/CBW65_02290 [peb1B] + CBW65_02275 [peb1C] (relation type not given)
  Sodium cation is linked to the complex of CBW65_08080 [natA] + CBW65_08085 [natB] (relation type not given)
  Hemine is linked to the complex of CBW65_06595 [hrtA] + CBW65_06600 [hrtB] (relation type not given)
  Bacitracin is linked to the complex of CBW65_01550 [bcrA] + CBW65_01555 [bcrB] (relation type not given)
  Molybdate is linked to the complex of CBW65_15540 [modB] + CBW65_15535 [modA] (relation type not given)
  L-Arginine/L-Lysine/L-Histidine is linked to the complex of CBW65_13250 [artP] + CBW65_13255 [artQ] + CBW65_13260 [artR] (relation type not given)
  Ciprofloxacin/Norfloxacin/Moxifloxacin is linked to the complex of CBW65_03405 [fluoroquinolone transport system ATP-binding protein] + CBW65_03400 [fluoroquinolone transport system permease protein] + CBW65_03395 [fluoroquinolone transport system permease protein] (relation type not given)
  Maltose/Maltodextrin is linked to CBW65_01610 [msmX] (relation type not given)
  Betaine/Choline/L-Proline is linked to the complex of CBW65_01770 [opuA] + CBW65_01765 [opuBD] + CBW65_01760 [opuC] (relation type not given)
  Galactose oligosaccharide/Cyclomaltodextrin/Maltodextrin is linked to CBW65_01610 [msmX] (relation type not given)
  L-Valine/L-Leucine/L-Isoleucine is linked to the complex of CBW65_19290 [livF] + CBW65_19295 [livG] + CBW65_19280 [livM] + CBW65_19285 [livH] + CBW65_19300 [livK] (relation type not given)
  Melibiose/Raffinose/Isomaltotriose is linked to CBW65_01610 [msmX] (relation type not given)
  Mannitol/D-Sorbitol is linked to CBW65_01610 [msmX] (relation type not given)
  D-Methionine is linked to the complex of CBW65_23935 [metN] + CBW65_23930 [metI] + CBW65_23925 [metQ] (relation type not given)
  Sucrose/Maltose/alpha,alpha-Trehalose is linked to CBW65_01610 [msmX] (relation type not given)
  Oligopeptide is linked to the complex of CBW65_00645 [oppF] + CBW65_00650 [oppD] + CBW65_00655 [oppC] + CBW65_00660 [oppB] + CBW65_10795 [oppA] group (CBW65_10795 [oppA], CBW65_15615 [oppA], CBW65_22035 [oppA], CBW65_18715 [oppA], CBW65_12235 [oppA], CBW65_03565 [oppA], CBW65_15445 [oppA], CBW65_15455 [oppA]) (relation type not given)
  Cellobiose is linked to CBW65_01610 [msmX] (relation type not given)
  alpha-1,5-L-Arabinobiose/alpha-1,5-L-Arabinotriose/alpha-1,5-L-Arabinotetraose is linked to CBW65_01610 [msmX] (relation type not given)
  Chitobiose is linked to CBW65_01610 [msmX] (relation type not given)
  D-Glucose/D-Mannose is linked to CBW65_01610 [msmX] (relation type not given)
  Adenosine/Inosine/Uridine is linked to the complex of CBW65_17315 [bmpA] + CBW65_17330 [nupC] + CBW65_17320 [nupA] + CBW65_17325 [nupB] (relation type not given)
  Zinc cation is linked to the complex of CBW65_10530 [znuC] + CBW65_10535 [znuB] + CBW65_10520 [znuA]/CBW65_10525 [znuA] (relation type not given)
  Zinc cation/Manganese/Fe2+ is linked to the complex of CBW65_22745 [troB] + CBW65_22735 [troD] + CBW65_22740 [troC] + CBW65_22750 [troA] (relation type not given)
  Biotin is linked to CBW65_12340 [bioY] (relation type not given)
  Biotin is linked to the complex of CBW65_11665 [ecfT]/CBW65_01100 [ecfT] + CBW65_12335 [ecfA1] + CBW65_12340 [bioY] (relation type not given)

## Genes
  CBW65_15535: molybdate ABC transporter substrate-binding protein [K02020]
  CBW65_15540: molybdenum ABC transporter permease subunit [K02018]
  CBW65_01760: glycine/betaine ABC transporter substrate-binding protein [K05845]
  CBW65_01765: glycine/betaine ABC transporter [K05846]
  CBW65_01770: glycine/betaine ABC transporter ATP-binding protein [K05847; EC 7.6.2.9]
  CBW65_01610: glycerol-3-phosphate ABC transporter ATP-binding protein [K10112; EC 7.5.2.-]
  CBW65_17315: BMP family ABC transporter substrate-binding protein [K07335]
  CBW65_17325: branched-chain amino acid ABC transporter permease [K23535]
  CBW65_17330: sugar ABC transporter permease [K23536]
  CBW65_17320: heme ABC transporter ATP-binding protein [K23537]
  CBW65_04720: phosphate-binding protein [K02040]
  CBW65_04715: phosphate ABC transporter permease subunit PstC [K02037]
  CBW65_04710: phosphate ABC transporter, permease protein PstA [K02038]
  CBW65_04705: phosphate ABC transporter ATP-binding protein [K02036; EC 7.3.2.1]
  CBW65_23755: phosphonate ABC transporter substrate-binding protein [K02044]
  CBW65_21400: hypothetical protein [K02044]
  CBW65_23760: phosphonate ABC transporter, permease protein PhnE [K02042]
  CBW65_13410: phosphonate ABC transporter, permease protein PhnE [K02042]
  CBW65_13415: phosphonate ABC transporter, permease protein PhnE [K02042]
  CBW65_13405: phosphonate ABC transporter ATP-binding protein [K02041; EC 7.3.2.2]
  CBW65_02280: amino acid ABC transporter substrate-binding protein [K10039]
  CBW65_02285: glutamine ABC transporter permease [K10040]
  CBW65_02290: glutamine ABC transporter permease [K10040]
  CBW65_02275: polar amino acid ABC transporter ATP-binding protein [K10041; EC 7.4.2.1]
  CBW65_13250: ABC transporter substrate-binding protein [K23059]
  CBW65_13255: arginine ABC transporter permease [K17077]
  CBW65_13260: peptide ABC transporter ATP-binding protein [K23060; EC 7.4.2.1]
  CBW65_19300: ABC transporter permease [K01999]
  CBW65_19285: branched-chain amino acid ABC transporter permease [K01997]
  CBW65_19280: branched-chain amino acid ABC transporter permease [K01998]
  CBW65_19295: ABC transporter ATP-binding protein [K01995]
  CBW65_19290: ABC transporter ATP-binding protein [K01996]
  CBW65_23925: methionine ABC transporter substrate-binding protein [K02073]
  CBW65_23930: metal ABC transporter permease [K02072]
  CBW65_23935: methionine ABC transporter ATP-binding protein [K02071]
  CBW65_10795: hypothetical protein [K15580]
  CBW65_15615: hypothetical protein [K15580]
  CBW65_22035: hypothetical protein [K15580]
  CBW65_18715: hypothetical protein [K15580]
  CBW65_12235: hypothetical protein [K15580]
  CBW65_03565: hypothetical protein [K15580]
  CBW65_15445: hypothetical protein [K15580]
  CBW65_15455: hypothetical protein [K15580]
  CBW65_00660: peptide ABC transporter permease [K15581]
  CBW65_00655: diguanylate cyclase [K15582]
  CBW65_00650: peptide ABC transporter ATP-binding protein [K15583]
  CBW65_00645: oligopeptide ABC transporter ATP-binding protein OppF [K10823]
  CBW65_10520: hypothetical protein [K09815]
  CBW65_10525: zinc ABC transporter substrate-binding protein [K09815]
  CBW65_10535: zinc ABC transporter permease [K09816]
  CBW65_10530: hypothetical protein [K09817; EC 7.2.2.20]
  CBW65_22750: manganese transporter [K11707]
  CBW65_22740: manganese ABC transporter permease [K11708]
  CBW65_22735: iron ABC transporter [K11709]
  CBW65_22745: manganese ABC transporter ATP-binding protein [K11710; EC 7.2.2.5]
  CBW65_12340: biotin transporter BioY [K03523]
  CBW65_11665: hypothetical protein [K16785]
  CBW65_01100: hypothetical protein [K16785]
  CBW65_12335: hypothetical protein [K16786; EC 7.-.-.-]
  CBW65_08085: hypothetical protein [K09696]
  CBW65_08080: ABC transporter ATP-binding protein [K09697; EC 7.2.2.4]
  CBW65_06600: ABC transporter permease [K09813]
  CBW65_06595: hemin ABC transporter ATP-binding protein [K09814; EC 7.6.2.-]
  CBW65_01555: hypothetical protein [K19310]
  CBW65_01550: hypothetical protein [K19309]
  CBW65_03395: hypothetical protein [K16905]
  CBW65_03400: hypothetical protein [K16906]
  CBW65_03405: ABC transporter ATP-binding protein [K16907; EC 7.6.2.-]
  CBW65_10545: cell division protein FtsX [K09811]
  CBW65_10540: cell division ATP-binding protein FtsE [K09812]
  CBW65_06785: hypothetical protein [K16919]
  CBW65_06790: hypothetical protein [K16921]
  CBW65_22185: multidrug ABC transporter ATP-binding protein [K18889]
  CBW65_05840: multidrug ABC transporter permease/ATP-binding protein [K18889]
  CBW65_22190: hypothetical protein [K18890]
  CBW65_05835: multidrug ABC transporter ATP-binding protein [K18890]
  CBW65_05225: multidrug ABC transporter permease [K18104; EC 7.6.2.2]
  CBW65_14825: ABC transporter [K18887]
  CBW65_14830: multidrug ABC transporter ATP-binding protein [K18888]
